Organism: Magnetospirillum gryphiswaldense MSR-1. Proteins placed by automatic annotation (unreviewed entries).

Other members. Genes: efp (MGMSRv2__0238, V6EYZ8)

Pathway: polypeptide chain elongation (protein biosynthesis) in Magnetospirillum gryphiswaldense MSR-1.
